Glycerophospholipid metabolism in Helicobacter brantae

Class: Membrane lipid metabolism. Proteins placed by automatic annotation (unreviewed entries).

Member: glycerol-3-phosphate dehydrogenase [NAD(P)(+)] (EC 1.1.1.94); glycerol-3-phosphate dehydrogenase (NAD(+)) (EC 1.1.1.8). Genes: gpsA (CQA58_00300, A0A3D8J4B1)
  sn-glycerol 3-phosphate + NAD(+) = dihydroxyacetone phosphate + NADH + H(+) [RHEA:11092]
  sn-glycerol 3-phosphate + NADP(+) = dihydroxyacetone phosphate + NADPH + H(+) [RHEA:11096]
